# Protein homeostasis > ubiquitin-proteasome system > 26S proteasome > 19S regulatory particle > non-ATPase components > regulatory component RPN10

Organism: Oryza alta
Source: MapMan bin assignment (PLAZA 5.0)

Genes assigned to this bin (2):
- GWHGAZTO023033
- GWHGAZTO001463

Identifier: 19.2.5.2.2.9
Parent bin: Protein homeostasis > ubiquitin-proteasome system > 26S proteasome > 19S regulatory particle > non-ATPase components
